Transport, Outer Membrane Porin in Prevotella fusca JCM 17724 W1435
Subsystem of EMBL GEMs Prevotella fusca JCM 17724 W1435, a genome-scale metabolic model of Prevotella fusca JCM 17724 W1435. It holds 77 reactions and 4 genes.
The model file names no subsystems; reactions are grouped by the subsystem or pathway that their identifiers have in BiGG, VMH, KEGG or MetaCyc, so a group may be only a fragment of its pathway.

reaction | equation | compartment | EC | gene rule | PMID
23CAMPtex: 23cAMP transport via diffusion (extracellular to periplasm) | 2',3'-Cyclic AMP [extracellular space] <-> 2',3'-Cyclic AMP [periplasm] | several | - | - | -
23CCMPtex: 23cCMP transport via diffusion (extracellular to periplasm) | 2',3'-Cyclic CMP [extracellular space] <-> 2',3'-Cyclic CMP [periplasm] | several | - | - | -
23CGMPtex: 23cGMP transport via diffusion (extracellular to periplasm) | 2',3'-Cyclic GMP [extracellular space] <-> 2',3'-Cyclic GMP [periplasm] | several | - | - | -
23CUMPtex: 23cUMP transport via diffusion (extracellular to periplasm) | 2',3'-Cyclic UMP [extracellular space] <-> 2',3'-Cyclic UMP [periplasm] | several | - | - | -
3HPPtex: 3-hydroxypropionate transport via diffusion (extracellular to periplasm) | 3-Hydroxypropanoate [extracellular space] <-> 3-Hydroxypropanoate [periplasm] | several | - | - | -
3PEPTtex: LalaDgluMdap (tripeptide) transport via diffusion (extracellular to periplasm) | L-alanine-D-glutamate-meso-2,6-diaminoheptanedioate [extracellular space] <-> L-alanine-D-glutamate-meso-2,6-diaminoheptanedioate [periplasm] | several | - | - | -
4PEPTtex: LalaDgluMdapDala (pentapeptide) transport via diffusion (extracellular to periplasm) | L-alanine-D-glutamate-meso-2,6-diaminoheptanedioate-D-alanine [extracellular space] <-> L-alanine-D-glutamate-meso-2,6-diaminoheptanedioate-D-alanine [periplasm] | several | - | - | -
5DGLCNtex: 5-Dehydro-D-gluconate transport via diffusion (extracellular to periplasm) | 5-Dehydro-D-gluconate [extracellular space] <-> 5-Dehydro-D-gluconate [periplasm] | several | - | - | -
ACtex: Acetate transport via diffusion (extracellular to periplasm) | Acetate [extracellular space] <-> Acetate [periplasm] | several | - | WP_025077908.1 | -
ADEtex: Adenine transport via diffusion (extracellular to periplasm) | Adenine [extracellular space] <-> Adenine [periplasm] | several | - | - | -
ANHGMtex: GlcNAc-anhMurNAc transport via diffusion (extracellular to periplasm) | N-Acetyl-D-glucosamine(anhydrous)N-Acetylmuramic acid [extracellular space] <-> N-Acetyl-D-glucosamine(anhydrous)N-Acetylmuramic acid [periplasm] | several | - | - | -
ASNtex: L-asparagine transport via diffusion (extracellular to periplasm) | L-Asparagine [extracellular space] <-> L-Asparagine [periplasm] | several | - | - | -
ASPtex: L-aspartate transport via diffusion (extracellular to periplasm) | L-Aspartate [extracellular space] <-> L-Aspartate [periplasm] | several | - | - | -
BUTtex: Butyrate transport via diffusion (extracellular to periplasm) | Butyrate (n-C4:0) [extracellular space] <-> Butyrate (n-C4:0) [periplasm] | several | - | WP_025077908.1 | -
CA2tex: Calcium (Ca+2) transport via diffusion (extracellular to periplasm) | Calcium [extracellular space] <-> Calcium [periplasm] | several | 3.6.3.8 | WP_025077908.1 | -
CD2tex: Cadmium (Cd+2) transport via diffusion (extracellular to periplasm) | Cadmium [extracellular space] <-> Cadmium [periplasm] | several | - | WP_025077908.1 | -
CLBtex: Cellobiose transport transport via diffusion extracellular to periplasm | Cellobiose [extracellular space] <-> Cellobiose [periplasm] | several | - | WP_050696164.1 | -
CLBtpp: Cellobiose transport via permease | Cellobiose [periplasm] -> Cellobiose [cytosol] | several | - | - | -
CLtex: Chloride (Cl-1) transport via diffusion (extracellular to periplasm) | Chloride [extracellular space] <-> Chloride [periplasm] | several | - | WP_025077908.1 | -
CO2tex: CO2 transport via diffusion (extracellular to periplasm) | CO2 [extracellular space] <-> CO2 [periplasm] | several | - | WP_025077908.1 | -
COBALT2tex: Cobalt (Co+2) transport via diffusion (extracellular to periplasm) | Co2+ [extracellular space] <-> Co2+ [periplasm] | several | - | WP_025077908.1 | -
CU2tex: Copper (Cu+2) transport via diffusion (extracellular to periplasm) | Cu2+ [extracellular space] <-> Cu2+ [periplasm] | several | - | WP_025077908.1 | -
DALAtex: D-Alanine transport via diffusion (extracellular to periplasm) | D-Alanine [extracellular space] <-> D-Alanine [periplasm] | several | - | - | -
DAMPtex: DAMP transport via diffusion (extracellular to periplasm) | DAMP [extracellular space] <-> DAMP [periplasm] | several | - | - | -
DARBtex: D-arabinose transport via diffusion (extracellular to periplasm) | D Arabinose [extracellular space] <-> D Arabinose [periplasm] | several | - | WP_050696164.1 | -
DCAtex: Decanoate transport via diffusion (extracellular to periplasm) | Decanoate (n-C10:0) [extracellular space] <-> Decanoate (n-C10:0) [periplasm] | several | - | - | -
DCMPtex: DCMP transport via diffusion (extracellular to periplasm) | DCMP [extracellular space] <-> DCMP [periplasm] | several | - | - | -
DGMPtex: DGMP transport via diffusion (extracellular to periplasm) | DGMP [extracellular space] <-> DGMP [periplasm] | several | - | - | -
DIMPtex: DIMP transport via diffusion (extracellular to periplasm) | DIMP [extracellular space] <-> DIMP [periplasm] | several | - | - | -
DUMPtex: DUMP transport via diffusion (extracellular to periplasm) | DUMP [extracellular space] <-> DUMP [periplasm] | several | - | - | -
ETOHtex: Ethanol transport via diffusion (extracellular to periplasm) | Ethanol [extracellular space] <-> Ethanol [periplasm] | several | - | WP_025077908.1 | -
FE2tex: Iron (II) transport via diffusion (extracellular to periplasm) | Fe2+ [extracellular space] <-> Fe2+ [periplasm] | several | - | WP_025077908.1 | -
FE3tex: Iron (III) transport via diffusion (extracellular to periplasm) | Fe3+ [extracellular space] <-> Fe3+ [periplasm] | several | - | WP_025077908.1 | -
FORtex: Formate transport via diffusion (extracellular to periplasm) | Formate [extracellular space] <-> Formate [periplasm] | several | - | WP_025077908.1 | -
FUCtex: L-fucose transport via diffusion (extracellular to periplasm) | L-Fucose [extracellular space] <-> L-Fucose [periplasm] | several | - | - | -
G3PEtex: Glycero-3-phosphoethanolamine transport via diffusion (extracellular to periplasm) | Sn-Glycero-3-phosphoethanolamine [extracellular space] <-> Sn-Glycero-3-phosphoethanolamine [periplasm] | several | - | - | -
GALtex: D-galactose transport via diffusion (extracellular to periplasm) | D-Galactose [extracellular space] <-> D-Galactose [periplasm] | several | - | - | -
GALURtex: D-galacturonate transport via diffusion (extracellular to periplasm) | D-Galacturonate [extracellular space] <-> D-Galacturonate [periplasm] | several | - | WP_025077908.1 | -
GLCtex: Glucose transport via diffusion (extracellular to periplasm) | D-Glucose [extracellular space] <-> D-Glucose [periplasm] | several | - | - | -
GLCURtex: D-glucuronat transport via diffusion (extracellular to periplasm) | D-Glucuronate [extracellular space] <-> D-Glucuronate [periplasm] | several | - | WP_025077908.1 | -
GLNtex: L-glutamine transport via diffusion (extracellular to periplasm) | L-Glutamine [extracellular space] <-> L-Glutamine [periplasm] | several | - | - | -
GLUtex: L-glutamate transport via diffusion (extracellular to periplasm) | L-Glutamate [extracellular space] <-> L-Glutamate [periplasm] | several | - | - | -
GLYCtex: Glycerol transport via diffusion (extracellular to periplasm) | Glycerol [extracellular space] <-> Glycerol [periplasm] | several | - | WP_025077908.1 | -
H2Otex: H2O transport via diffusion (extracellular to periplasm) | H2O [extracellular space] <-> H2O [periplasm] | several | - | WP_025077908.1 or WP_025078199.1 or WP_025078328.1 (can also be spontaneous) | -
H2tex: Hydrogen transport via diffusion (extracellular to periplasm) | H2 [extracellular space] <-> H2 [periplasm] | several | - | WP_025077908.1 | -
Htex: Proton transport via diffusion (extracellular to periplasm) | H+ [extracellular space] <-> H+ [periplasm] | several | - | WP_025077908.1 | -
HXAtex: Hexanoate transport via diffusion (extracellular to periplasm) | Hexanoate (n-C6:0) [extracellular space] <-> Hexanoate (n-C6:0) [periplasm] | several | - | - | -
HYXNtex: Hypoxanthine transport via diffusion (extracellular to periplasm) | Hypoxanthine [extracellular space] <-> Hypoxanthine [periplasm] | several | - | WP_025077908.1 | -
ILEtex: L-isoleucine transport via diffusion (extracellular to periplasm) | L-Isoleucine [extracellular space] <-> L-Isoleucine [periplasm] | several | - | WP_025077908.1 | -
IMPtex: IMP transport via diffusion (extracellular to periplasm) | IMP [extracellular space] <-> IMP [periplasm] | several | - | - | -
Ktex: Potassium transport via diffusion (extracellular to periplasm) | Potassium [extracellular space] <-> Potassium [periplasm] | several | - | WP_025077908.1 | -
LALALGLUtex: L-alanyl-L-glutamate transport via diffusion (extracellular to periplasm) | L-alanine-L-glutamate [extracellular space] <-> L-alanine-L-glutamate [periplasm] | several | - | - | -
LCTStex: Lactose transport via diffusion (extracellular to periplasm) | Lactose [extracellular space] <-> Lactose [periplasm] | several | - | - | -
LEUtex: L-leucine transport via diffusion (extracellular to periplasm) | L-Leucine [extracellular space] <-> L-Leucine [periplasm] | several | - | WP_025077908.1 | -
MEOHtex: Methanol transport via diffusion (extracellular to periplasm) | Methanol [extracellular space] <-> Methanol [periplasm] | several | - | WP_025077908.1 | -
MG2tex: Magnesium (Mg+2) transport via diffusion (extracellular to periplasm) | Magnesium [extracellular space] <-> Magnesium [periplasm] | several | - | WP_025077908.1 | -
MNtex: Manganese (Mn+2) transport via diffusion (extracellular to periplasm) | Mn2+ [extracellular space] <-> Mn2+ [periplasm] | several | - | WP_025077908.1 | -
NAtex: Sodium transport via diffusion (extracellular to periplasm) | Sodium [extracellular space] <-> Sodium [periplasm] | several | - | WP_025077908.1 | -
NH4tex: Ammonia transport via diffusion (extracellular to periplasm) | Ammonium [extracellular space] <-> Ammonium [periplasm] | several | - | WP_025077908.1 (can also be spontaneous) | -
NI2tex: Nickel transport via diffusion (extracellular to periplasm) | Nickel [extracellular space] <-> Nickel [periplasm] | several | - | WP_025077908.1 | -
NMNtex: NMN transport via diffusion (extracellular to periplasm) | NMN [extracellular space] <-> NMN [periplasm] | several | - | - | -
NO2tex: Nitrite transport via diffusion (extracellular to periplasm) | Nitrite [extracellular space] <-> Nitrite [periplasm] | several | - | WP_025077908.1 | -
NO3tex: Nitrate transport via diffusion (extracellular to periplasm) | Nitrate [extracellular space] <-> Nitrate [periplasm] | several | - | WP_025077908.1 | -
OCTAtex: Octanoate transport via diffusion (extracellular to periplasm) | Octanoate (n-C8:0) [extracellular space] <-> Octanoate (n-C8:0) [periplasm] | several | - | - | -
PItex: Phosphate transport via diffusion (extracellular to periplasm) | Phosphate [extracellular space] <-> Phosphate [periplasm] | several | - | WP_025077908.1 | -
PPAtex: Propionate transport via diffusion | Propionate (n-C3:0) [extracellular space] <-> Propionate (n-C3:0) [periplasm] | several | - | WP_025077908.1 | -
PROGLYtex: L-Prolinylglycine transport via diffusion (extracellular to periplasm) | L-Prolinylglycine [extracellular space] <-> L-Prolinylglycine [periplasm] | several | - | - | -
PYRtex: Pyruvate transport via diffusion (extracellular to periplasm) | Pyruvate [extracellular space] <-> Pyruvate [periplasm] | several | - | WP_025077908.1 | -
SO4tex: Sulfate transport via diffusion (extracellular to periplasm) | Sulfate [extracellular space] <-> Sulfate [periplasm] | several | - | WP_025077908.1 | -
TARTRDtex: D-tartrate transport via diffusion (extracellular to periplasm) | D-tartrate [extracellular space] <-> D-tartrate [periplasm] | several | - | - | -
THMDtex: Thymidine transport via diffusion (extracellular to periplasm) | Thymidine [extracellular space] <-> Thymidine [periplasm] | several | - | - | -
UDPGALtex: UDPgalactose transport via diffusion (extracellular to periplasm) | UDPgalactose [extracellular space] <-> UDPgalactose [periplasm] | several | - | - | -
UDPGtex: UDPglucose transport via diffusion (extracellular to periplasm) | UDPglucose [extracellular space] <-> UDPglucose [periplasm] | several | - | - | -
VALtex: L-valine transport via diffusion (extracellular to periplasm) | L-Valine [extracellular space] <-> L-Valine [periplasm] | several | - | WP_025077908.1 | -
XANtex: Xanthine transport via diffusion (extracellular to periplasm) | Xanthine [extracellular space] <-> Xanthine [periplasm] | several | - | - | -
XTSNtex: Xanthosine transport via diffusion (extracellular to periplasm) | Xanthosine [extracellular space] <-> Xanthosine [periplasm] | several | - | - | -
Zn2tex: Zinc (Zn+2) transport via diffusion (extracellular to periplasm) | Zinc [extracellular space] <-> Zinc [periplasm] | several | - | WP_025077908.1 | -